Lactarius quietus S23C v1.0 (Lacqui1)

Carbohydrate-active enzymes of this genome, by CAZy family (JGI protein ids).
Taxonomy ID: 111141
Lineage: cellular organisms; Eukaryota; Opisthokonta; Fungi; Dikarya; Basidiomycota; Agaricomycotina; Agaricomycetes; Agaricomycetes incertae sedis; Russulales; Russulaceae; Lactarius
PMID: 33046698
Glycoside Hydrolases (GH) in 181 proteins; GlycosylTransferases (GT) in 97 proteins; Polysaccharide Lyases (PL) in 7 proteins; Carbohydrate Esterases (CE) in 9 proteins; Auxiliary Activitys (AA) in 85 proteins; Carbohydrate-Binding Modules (CBM) in 48 proteins

GH2 (1): 1684188
GH3 (7): 1706473; 216810; 1830750; 1751891; 1270910; 667110; 1788865
GH5 (13): 1746071; 1802923; 1799125; 1768839; 1778024; 1775355; 1712208; 1799126; 1722356; 1731931; 1560621; 1828138; 1714238
GH9 (1): 1831518
GH13 (5): 1622898; 1700523; 1716173; 1769648; 1559964
GH13+CBM20 (2): 1055008; 1834624
GH13+GH133 (1): 1798774
GH13+GT5 (1): 1711951
GH15 (9): 1803542; 1682097; 1204968; 1697780; 1805846; 1663122; 1683145; 1729848; 1812396
GH15+CBM20 (2): 1581171; 1777182
GH16 (18): 1720441; 1678746; 1771117; 1573722; 1083250; 1610235; 1772610; 1731468; 1686276; 1718525; 1770706; 1770655; 1738093; 1750831; 1725301; 994045; 1657980; 1799295
GH17 (2): 1724158; 688992
GH18 (9): 1567571; 1800798; 1719576; 1769818; 1741806; 1588817; 1660873; 1567494; 1716680
GH20 (3): 1773194; 1666352; 1688106
GH23 (1): 271524
GH25 (6): 179090; 1786875; 1779916; 1732862; 1585186; 626836
GH27 (1): 1804675
GH31 (4): 1744115; 1304732; 1726345; 1801486
GH35 (1): 1565289
GH37 (2): 1776784; 1724118
GH38 (1): 1834487
GH45 (11): 1700659; 1919549; 1801108; 1605545; 806332; 1605564; 1712506; 1587203; 778876; 1809949; 1705364
GH47 (6): 1817377; 1727138; 1700053; 1770264; 1744091; 1835544
GH63 (1): 1658861
GH71 (1): 1721262
GH72+CBM43 (1): 1678064
GH79 (3): 1717688; 1729509; 1713164
GH85 (1): 1567734
GH88 (1): 1730082
GH92 (18): 1580193; 1816322; 1721800; 1813344; 1746367; 1759681; 1830870; 1094803; 1580144; 1747866; 1764710; 1737684; 1729203; 1779361; 1698748; 1749627; 1756635; 1732910
GH128 (1): 1800672
GH152 (37): 1772277; 1772938; 1587672; 1796959; 1568110; 1813941; 1803908; 1669207; 1726955; 1740720; 1568783; 1780389; 1774133; 625300; 1830795; 1629293; 1684978; 1683149; 1667676; 1568777; 720334; 1853052; 1827511; 594693; 1779217; 1618294; 1774009; 1831014; 1774134; 1811227; 1691136; 1854934; 1726367; 1578365; 1055765; 1757647; 1679478
GH195 (1): 1889880
GHnc (6): 1698218; 248719; 1615959; 1713505; 1740253; 1795989
GT1 (5): 1771268; 1569918; 1712365; 565226; 1722009
GT2 (18): 1722154; 1751688; 317566; 1704859; 1795032; 1619764; 1649587; 1749891; 1662613; 1583218; 1609857; 1777773; 1720917; 1107330; 1850114; 1718089; 1704878; 1680881
GT3 (2): 1608362; 1596485
GT4 (7): 1663811; 1610976; 1815174; 1775904; 1710088; 1769118; 1826265
GT8 (6): 1784231; 1731266; 73672; 1794765; 1571478; 1769204
GT15 (4): 1652216; 1689966; 17553; 1662034
GT20 (10): 1676850; 1773992; 1720989; 1790258; 1716325; 1802759; 1795362; 1716340; 1778232; 1717683
GT21 (1): 1563012
GT22 (10): 1728540; 1212925; 1578747; 1578784; 1212851; 1800814; 1815255; 1654390; 1621872; 1671220
GT24 (6): 1703561; 1820356; 1594790; 1778689; 1831552; 1802289
GT31 (1): 1653812
GT32 (1): 1718280
GT33 (1): 1566491
GT35 (1): 1774013
GT39 (3): 1871838; 1769450; 1585454
GT48 (3): 1674174; 1601429; 1756233
GT49 (1): 1770859
GT50 (1): 1838635
GT57 (2): 1567289; 1661227
GT58 (1): 1768409
GT59 (1): 1717084
GT66 (1): 1828103
GT69 (1): 1715270
GT76 (2): 1794348; 50566
GT90 (1): 1687438
GTnc (6): 1817928; 1748025; 1610241; 1654527; 1699543; 1566547
PL8 (2): 1797204; 1720670
PL14 (2): 1804551; 1713703
PL35 (1): 1563214
PL38 (2): 1662687; 1584988
CE4 (7): 1718930; 1865105; 1707439; 1752560; 1605585; 1565101; 1754138
CE9 (1): 1680696
CEnc (1): 1856589
AA1 (23): 1796059; 1665924; 72559; 639268; 1806705; 1850906; 1812465; 1324604; 1899229; 1820107; 1790131; 1613084; 1773809; 1812390; 1832140; 1802127; 1802128; 1718017; 1792383; 1719551; 1812394; 1806704; 1613079
AA2 (2): 1768736; 1727251
AA3 (39): 1744235; 1832959; 936390; 1722517; 1834478; 1832039; 1834958; 1703681; 1832774; 1873389; 1832961; 1596837; 1744247; 1341234; 1665108; 1813503; 731781; 1703685; 1771181; 1785719; 1831441; 1703620; 1744261; 1665126; 1704980; 1688330; 1616351; 1837276; 1739809; 1739692; 1809238; 1701114; 538783; 1739671; 1813502; 1727575; 1701116; 1603621; 1777196
AA5 (17): 1803121; 1826144; 1738445; 1813848; 1578934; 1703239; 1810086; 1807196; 685656; 1564071; 785032; 1813156; 1707021; 1593153; 1745773; 1813158; 1772663
AA6 (1): 1771930
AA9 (2): 1662893; 1572662
AA14 (1): 1799124
CBM12 (2): 1831331; 1773191
CBM13 (24): 1831722; 1313865; 1810450; 1745646; 1810011; 1805264; 1794599; 461039; 1738215; 1703163; 1753240; 461207; 1744743; 813201; 461062; 1805694; 1738251; 1703161; 1038863; 1810448; 1758466; 1794607; 1738236; 1810453
CBM18+GH16 (1): 1773804
CBM21 (5): 1731589; 1731577; 1702250; 1731581; 1806066
CBM48 (1): 1500667
CBM48+GH13 (1): 1770062
CBM50 (4): 1700104; 1807629; 1079986; 1741574
CBM50+CBM50 (3): 1704188; 1563934; 1734732
CBMnc (2): 760043; 1810470